Pathway: Quorum sensing - Marinobacter salarius
KEGG pathway msr02024
Organism: Marinobacter salarius (Prokaryotes > Bacteria > other Gammaproteobacteria > Marinobacter)
Projected from a reference pathway through KEGG orthologs, so not all of it need apply to this organism.
Class: Cellular Processes > Cellular community - prokaryotes

Interactions and regulation (reference wiring, genes placed by orthology)
* AU15_02085 [crp] induces expression of AU15_05810 [zur].

Genes
* AU15_00620: RNA chaperone Hfq [K03666]
* AU15_02250: anthranilate synthase subunit I [K01657; EC 4.1.3.27]
* AU15_07605: phospho-2-dehydro-3-deoxyheptonate aldolase [K01626; EC 2.5.1.54]
* AU15_02405: phospho-2-dehydro-3-deoxyheptonate aldolase [K01626; EC 2.5.1.54]
* AU15_19955: spermidine/putrescine ABC transporter substrate-binding protein [K02055]
* AU15_09720: ABC transporter permease [K01999]
* AU15_10805: amino acid ABC transporter substrate-binding protein [K01999]
* AU15_18855: ABC transporter permease [K01997]
* AU15_15955: ABC transporter permease [K01997]
* AU15_13800: ABC transporter permease [K01998]
* AU15_09730: ABC transporter permease [K01998]
* AU15_18865: ABC transporter ATP-binding protein [K01995]
* AU15_05605: amino acid ABC transporter ATP-binding protein [K01995]
* AU15_13810: branched-chain amino acid ABC transporter ATP-binding protein [K01996]
* AU15_18870: amino acid ABC transporter ATPase [K01996]
* AU15_05600: histidinol dehydrogenase [K01996]
* livF (AU15_10785): amino acid ABC transporter ATP-binding protein [K01996]
* AU15_21375: ABC transporter [K01996]
* AU15_19510: 4-coumarate--CoA ligase [K01897; EC 6.2.1.3]
* AU15_06755: AMP-binding acetyl-CoA synthetase [K01897; EC 6.2.1.3]
* AU15_02085: transcriptional regulator [K10914]
* AU15_05810: Fur family transcriptional regulator [K09823]
* ribD (AU15_17935): diaminohydroxyphosphoribosylaminopyrimidine deaminase [K11752; EC 3.5.4.26, 1.1.1.193]
* AU15_08680: peptide ABC transporter substrate-binding protein [K15580]
* AU15_08690: peptide ABC transporter permease [K15582]
* oppD (AU15_08695): peptide ABC transporter ATP-binding protein [K15583]
* AU15_03150: ABC transporter permease [K02033]
* AU15_03155: ABC transporter permease [K02034]
* AU15_03160: peptide ABC transporter substrate-binding protein [K02031]
* dppF (AU15_03165): peptide ABC transporter ATP-binding protein [K02032]
* AU15_00480: hypothetical protein [K14645; EC 3.4.21.-]
* AU15_21270: preprotein translocase subunit SecE [K03073]
* secY (AU15_19165): preprotein translocase subunit SecY [K03076]
* AU15_06895: preprotein translocase subunit YidC [K03210]
* secA (AU15_08345): preprotein translocase subunit SecA [K03070; EC 7.4.2.8]
* AU15_11675: preprotein translocase subunit SecB [K03071]
* AU15_09025: signal recognition particle protein Srp54 [K03106; EC 3.6.5.4]
